MapMan bin: Lipid metabolism > glycerolipid metabolism > phosphatidylethanolamine biosynthesis > CDP-ethanolamine pathway > CTP:phosphorylethanolamine cytidylyltransferase
Species: Manihot esculenta
Database: MapMan bin assignment (MapMan store resource 540)
Identifier: 5.2.4.1.3
Parent bin: Lipid metabolism > glycerolipid metabolism > phosphatidylethanolamine biosynthesis > CDP-ethanolamine pathway

Genes assigned to this bin (3):
- LOC110623432 (ethanolamine-phosphate cytidylyltransferase)
- LOC110620374 (ethanolamine-phosphate cytidylyltransferase)
- LOC110602110 (ethanolamine-phosphate cytidylyltransferase)
